Organism: Mesorhizobium prunaredense. Proteins placed by automatic annotation (unreviewed entries).

Member: molybdopterin synthase (EC 2.8.1.12). Genes: moaE (BQ8794_160034, A0A1R3V3H4)
  2 [molybdopterin-synthase sulfur-carrier protein]-C-terminal-Gly-aminoethanethioate + cyclic pyranopterin phosphate + H2O = molybdopterin + 2 [molybdopterin-synthase sulfur-carrier protein]-C-terminal Gly-Gly + 2 H(+) [RHEA:26333]
Member: molybdopterin molybdotransferase (EC 2.10.1.1). Genes: BQ8794_130090 (A0A1R3V134), BQ8794_130093 (A0A1R3V155), BQ8794_130089 (A0A1R3V4D0), BQ8794_90253 (A0A1R3VJK8)
  adenylyl-molybdopterin + molybdate = Mo-molybdopterin + AMP + H(+) [RHEA:35047]
Member: GTP 3',8-cyclase (EC 4.1.99.22). Genes: moaA (BQ8794_220130, A0A1R3VB28)
  GTP + AH2 + S-adenosyl-L-methionine = (8S)-3',8-cyclo-7,8-dihydroguanosine 5'-triphosphate + 5'-deoxyadenosine + L-methionine + A + H(+) [RHEA:49576]
Member: cyclic pyranopterin monophosphate synthase (EC 4.6.1.17). Genes: moaC (BQ8794_90254, A0A1R3VJJ7)
  (8S)-3',8-cyclo-7,8-dihydroguanosine 5'-triphosphate = cyclic pyranopterin phosphate + diphosphate [RHEA:49580]
Other members. Genes: moaB (BQ8794_50408, A0A1R3VEH7)

Pathway: molybdopterin biosynthesis (cofactor biosynthesis) in Mesorhizobium prunaredense.
